Organism: Rattus norvegicus

Ligands in cell-cell communication lists:
1. [this receptor]: listed by ConnectomeDB2025; inferred from the human pair; PMID 21098030
2. Dsg1: listed by ConnectomeDB2025; inferred from the human pair; PMID 27298358
3. Dsg2: listed by ConnectomeDB2025; inferred from the human pair; PMID 27298358
4. Dsg3: listed by ConnectomeDB2025; inferred from the human pair; PMID 27298358

Receptor: Dsc2